A KEGG organism pathway
Organism: Mariniflexile rhizosphaerae (Prokaryotes > Bacteria > Bacteroidota > Mariniflexile)
The steps and any description are KEGG's general ones. This genome's genes are matched to them by orthology.

## Reactions
  di-trans,poly-cis-Undecaprenyl diphosphate => di-trans,poly-cis-Undecaprenyl phosphate. di-trans,poly-cis-Undecaprenyl diphosphate + H2O <=> di-trans,poly-cis-Undecaprenyl phosphate + Orthophosphate (R05627, EC 3.6.1.27). Catalysed by undecaprenyl-diphosphatase: CJ739_1182; undecaprenyl-diphosphatase: CJ739_3975.
  CDP-glycerol + 4-O-[(2R)-1-Glycerophospho]-N-acetyl-beta-D-mannosaminyl-(1->4)-N-acetyl-alpha-D-glucosaminyl-diphospho-ditrans,octacis-undecaprenol => PolyGroP-WTA. n CDP-glycerol + 4-O-[(2R)-1-Glycerophospho]-N-acetyl-beta-D-mannosaminyl-(1->4)-N-acetyl-alpha-D-glucosaminyl-diphospho-ditrans,octacis-undecaprenol <=> n CMP + PolyGroP-WTA (R12861, EC 2.7.8.12). Catalysed by CDP-glycerol glycerophosphotransferase: CJ739_1496.

Name of this pathway: Teichoic acid biosynthesis - Mariniflexile rhizosphaerae
KEGG pathway marf00552
Class: Metabolism > Glycan biosynthesis and metabolism

Teichoic acids (TAs) are a class of cell surface glycopolymers found in the cell wall of Gram-positive bacteria. They are anionic polymers consisting of glycerol phosphate (GroP) or ribitol phosphate (RboP) repeat units linked by phosphodiester bonds. There are two types of teichoic acids: wall teichoic acid (WTA), which is attached to peptidoglycan by a disaccharide linkage unit, and lipoteichoic acid (LTA), which is attached to the plasma membrane by the Glc-DAG anchor. The repat units of both WTA and LTA may further be modified by glycosyl residues and/or D-alanine esters, generating structural variations.
